CTP biosynthesis via de novo pathway in Alkalibaculum bacchi

Class: Pyrimidine metabolism. Proteins placed by automatic annotation (unreviewed entries).

Sub-pathway: UDP from UMP (UMPK route)
Step 1 of 1: UMP kinase (EC 2.7.4.22). Genes: pyrH (DES36_11752, A0A366HZR2)
  UMP + ATP = UDP + ADP [RHEA:24400]

Sub-pathway: CTP from UDP
Step 2 of 2: CTP synthase (glutamine hydrolyzing) (EC 6.3.4.2). Genes: pyrG (DES36_11115, A0A366I482)
  UTP + L-glutamine + ATP + H2O = CTP + L-glutamate + ADP + phosphate + 2 H(+) [RHEA:26426]
  L-glutamine + H2O = L-glutamate + NH4(+) [RHEA:15889]
  UTP + NH4(+) + ATP = CTP + ADP + phosphate + 2 H(+) [RHEA:16597]
